Protoheme biosynthesis in Streptomyces sioyaensis

Class: Porphyrin-containing compound metabolism. Proteins placed by automatic annotation (unreviewed entries).

Member: coproporphyrinogen III oxidase (coproporphyrin-forming) (EC 1.3.3.15). Genes: hemG (EST54_27840, A0A4Q1QJS7)
  coproporphyrinogen III + 3 O2 = coproporphyrin III + 3 H2O2 [RHEA:43436]
Member: coproporphyrin ferrochelatase (EC 4.99.1.9). Genes: cpfC (EST54_25975, A0A4Q1QUD1)
  Fe-coproporphyrin III + 2 H(+) = coproporphyrin III + Fe(2+) [RHEA:49572]
